Peroxisome - Pogoniulus pusillus (red-fronted tinkerbird)
KEGG pathway ppus04146
Organism: Pogoniulus pusillus (red-fronted tinkerbird) (Eukaryotes > Animals > Birds > other Telluraves)
Genes are placed on KEGG's reference pathway by orthology. The organism may not use every step.
Only part of this genome's gene assignments is listed here.
Class: Cellular Processes > Transport and catabolism

Peroxisomes are essential organelles that play a key role in redox signalling and lipid homeostasis. They contribute to many crucial metabolic processes such as fatty acid oxidation, biosynthesis of ether lipids and free radical detoxification. The biogenesis of peroxisomes starts with the early peroxins PEX3, PEX16 and PEX19 and proceeds via several steps. The import of membrane proteins into peroxisomes needs PEX19 for recognition, targeting and insertion via docking at PEX3. Matrix proteins in the cytosol are recognized by peroxisomal targeting signals (PTS) and transported to the docking complex at the peroxisomal membrane. Peroxisomes' deficiencies lead to severe and often fatal inherited peroxisomal disorders (PD). PDs are usually classified in two groups. The first group is disorders of peroxisome biogenesis which include Zellweger syndrome, and the second group is single peroxisomal enzyme deficiencies.

Interactions and regulation (reference wiring, genes placed by orthology)
PEX1 is linked to PEX6 (relation type not given).
PEX6 is linked to PEX26 (relation type not given).
PEX7 is linked to PEX5/PEX5L (relation type not given).
PEX5/PEX5L is linked to PEX14 (relation type not given).
PEX13 is linked to PEX14 (relation type not given).

Genes
IDH2 (135183059): isocitrate dehydrogenase [K00031; EC 1.1.1.42]
IDH1 (135185123): isocitrate dehydrogenase [K00031; EC 1.1.1.42]
XDH (135186544): xanthine dehydrogenase/oxidase [K00106; EC 1.17.1.4, 1.17.3.2]
ACOX1 (135179320): acyl-CoA oxidase [K00232; EC 1.3.3.6]
ACOX3 (135179614): acyl-CoA oxidase [K00232; EC 1.3.3.6]
DDO (135189705): D-aspartate oxidase [K00272; EC 1.4.3.1]
DAO (135188751): D-amino-acid oxidase [K00273; EC 1.4.3.3]
PIPOX (135187378): sarcosine oxidase / L-pipecolate oxidase [K00306; EC 1.5.3.1, 1.5.3.7]
PAOX (135176175): N1-acetylpolyamine oxidase [K00308; EC 1.5.3.13]
PHYH (135175147): phytanoyl-CoA hydroxylase [K00477; EC 1.14.11.18]
CRAT (135190195): carnitine O-acetyltransferase [K00624; EC 2.3.1.7]
GNPAT (135183453): glyceronephosphate O-acyltransferase [K00649; EC 2.3.1.42]
135186006: bile acid-CoA:amino acid N-acyltransferase [K00659; EC 2.3.1.65, 3.1.2.27, 3.1.2.2]
AGPS (135185392): alkyldihydroxyacetonephosphate synthase [K00803; EC 2.5.1.26]
AGXT (135187191): alanine-glyoxylate transaminase / serine-glyoxylate transaminase / serine-pyruvate transaminase [K00830; EC 2.6.1.44, 2.6.1.45, 2.6.1.51]
MVK (135188777): mevalonate kinase [K00869; EC 2.7.1.36]
MLYCD (135184351): malonyl-CoA decarboxylase [K01578; EC 4.1.1.9]
HMGCLL1 (135177104): hydroxymethylglutaryl-CoA lyase [K01640; EC 4.1.3.4]
HMGCL (135190743): hydroxymethylglutaryl-CoA lyase [K01640; EC 4.1.3.4]
AMACR (135193090): alpha-methylacyl-CoA racemase [K01796; EC 5.1.99.4]
ACSL5 (135175925): long-chain-fatty-acid---CoA ligase [K01897; EC 6.2.1.3]
ACSL1 (135178247): long-chain-fatty-acid---CoA ligase [K01897; EC 6.2.1.3]
ACSL3 (135180405): long-chain-fatty-acid---CoA ligase [K01897; EC 6.2.1.3]
ACSL4 (135184005): long-chain-fatty-acid---CoA ligase [K01897; EC 6.2.1.3]
ACSL6 (135185120): long-chain-fatty-acid---CoA ligase [K01897; EC 6.2.1.3]
NUDT12 (135173329): NAD+ diphosphatase [K03426; EC 3.6.1.22]
NUDT13 (135176514): NAD+ diphosphatase [K03426; EC 3.6.1.22]
CAT (135186070): catalase [K03781; EC 1.11.1.6]
SOD2 (135183347): superoxide dismutase, Fe-Mn family [K04564; EC 1.15.1.1]
SOD1 (135180137): superoxide dismutase, Cu-Zn family [K04565; EC 1.15.1.1]
ABCD2 (135174859): ATP-binding cassette, subfamily D (ALD), member 2 [K05676; EC 7.6.2.4]
ABCD3 (135177399): ATP-binding cassette, subfamily D (ALD), member 3 [K05677; EC 7.6.2.4]
ABCD4 (135178571): ATP-binding cassette, subfamily D (ALD), member 4 [K05678; EC 7.6.2.8]
CROT (135187832): carnitine O-octanoyltransferase [K05940; EC 2.3.1.137]
PEX2 (135181499): peroxin-2 [K06664; EC 2.3.2.27, 2.3.2.36]
ACAA1 (135185775): acetyl-CoA acyltransferase 1 [K07513; EC 2.3.1.16]
EHHADH (135186880): enoyl-CoA hydratase / 3-hydroxyacyl-CoA dehydrogenase / 3,2-trans-enoyl-CoA isomerase [K07514; EC 4.2.1.17, 1.1.1.35, 5.3.3.8]
PECR (135187168): peroxisomal trans-2-enoyl-CoA reductase [K07753; EC 1.3.1.38]
EPHX2 (135177009): soluble epoxide hydrolase / lipid-phosphate phosphatase [K08726; EC 3.3.2.10, 3.1.3.76]
SCP2 (135177443): sterol carrier protein 2 [K08764; EC 2.3.1.176]
ACOX2 (135182626): 3alpha,7alpha,12alpha-trihydroxy-5beta-cholestanoyl-CoA 24-hydroxylase [K10214; EC 1.17.99.3]
HAO2 (135175187): (S)-2-hydroxy-acid oxidase [K11517; EC 1.1.3.15]
HAO1 (135177121): (S)-2-hydroxy-acid oxidase [K11517; EC 1.1.3.15]
ACOT8 (135188143): acyl-CoA thioesterase 8 [K11992; EC 3.1.2.27]
HACL1 (135187986): 2-hydroxyacyl-CoA lyase [K12261; EC 4.1.2.63]
HSD17B4 (135173263): (3R)-3-hydroxyacyl-CoA dehydrogenase / 3a,7a,12a-trihydroxy-5b-cholest-24-enoyl-CoA hydratase / enoyl-CoA hydratase 2 [K12405; EC 1.1.1.-, 4.2.1.107, 4.2.1.119]
DECR2 (135180636): 2,4-dienoyl-CoA reductase [(3E)-enoyl-CoA-producing], peroxisomal [K13237; EC 1.3.1.124]
NOS2 (135187630): nitric-oxide synthase, inducible [K13241; EC 1.14.13.39]
PMVK (135192771): phosphomevalonate kinase [K13273; EC 2.7.4.2]
PRDX1 (135177541): peroxiredoxin 1 [K13279; EC 1.11.1.24]
GSTK1 (135182068): glutathione S-transferase kappa 1 [K13299; EC 2.5.1.18]
135182069: glutathione S-transferase kappa 1 [K13299; EC 2.5.1.18]
PEX16 (135176435): peroxin-16 [K13335]
PEX3 (135189143): peroxin-3 [K13336]
PEX1 (135188041): peroxin-1 [K13338; EC 3.6.4.-]
PEX6 (135186697): peroxin-6 [K13339; EC 3.6.4.-]
PEX26 (135182041): peroxin-26 [K13340]
PEX7 (135189111): peroxin-7 [K13341]
PEX5 (135182076): peroxin-5 [K13342]
PEX5L (135187155): peroxin-5 [K13342]
PEX14 (135190676): peroxin-14 [K13343]
PEX13 (135176753): peroxin-13 [K13344]
PEX12 (135187319): peroxin-12 [K13345]
PEX10 (135190683): peroxin-10 [K13346; EC 2.3.2.27]
MPV17 (135176967): protein Mpv17 [K13348]
MPV17L2 (135191998): protein Mpv17 [K13348]
PXMP4 (135188386): peroxisomal membrane protein 4 [K13350]
PEX11A (135183189): peroxin-11A [K13351]
PEX11G (135192060): peroxin-11C [K13353]
SLC25A17 (135181800): solute carrier family 25 (peroxisomal adenine nucleotide transporter), member 17 [K13354]
NUDT19 (135184263): acyl-coenzyme A diphosphatase NUDT19, mitochondrial [K13355; EC 3.6.1.77]
FAR2 (135174744): alcohol-forming fatty acyl-CoA reductase [K13356; EC 1.2.1.84]
FAR1 (135186221): alcohol-forming fatty acyl-CoA reductase [K13356; EC 1.2.1.84]
NUDT7 (135184320): peroxisomal coenzyme A diphosphatase NUDT7 [K17879; EC 3.6.1.77]
